One subsystem of Gut microbiome atlas model msp_1858, a genome-scale metabolic model of unclassified Clostridiales 2 (metagenomic species pangenome msp_1858): 16 reactions.
The model file names no subsystems; reactions are grouped by the subsystem or pathway that their identifiers have in BiGG, VMH, KEGG or MetaCyc, so a group may be only a fragment of its pathway.

- ATP + H+ + L-Tyrosine + tRNA(Tyr) => PPi + AMP + L-Tyrosyl-tRNA(Tyr) in the cytosol. L-Tyrosine:tRNA(Tyr) ligase (AMP-forming) (EC 6.1.1.1), no gene assigned.
- ATP + L-Alanine + H+ + tRNA(Ala) => PPi + AMP + L-Alanyl-tRNA in the cytosol. L-Alanine:tRNA(Ala) ligase (AMP-forming) (EC 6.1.1.7), no gene assigned.
- ATP + L-Arginine + H+ + tRNA(Arg) => PPi + AMP + L-Arginyl-tRNA in the cytosol. L-Arginine:tRNA(Arg) ligase (AMP-forming) (EC 6.1.1.19), no gene assigned.
- ATP + H+ + L-Asparagine + tRNA(Asn) => PPi + AMP + Asn-tRNA(Asn) in the cytosol. L-Asparagine:tRNA(Asn) ligase (AMP-forming) (EC 6.1.1.22), no gene assigned.
- ATP + H+ + L-Cysteine + tRNA(Cys) => PPi + AMP + L-Cysteinyl-tRNA(Cys) in the cytosol. L-Cysteine:tRNA(Cys) ligase (AMP-forming) (EC 6.1.1.16), no gene assigned.
- ATP + Glycine + H+ + tRNA(Gly) => PPi + AMP + Glycyl-tRNA(Gly) in the cytosol. Glycine:tRNA(Gly) ligase (AMP-forming) (EC 6.1.1.14), no gene assigned.
- ATP + H+ + L-Histidine + tRNA(His) => PPi + AMP + L-Histidyl-tRNA(His) in the cytosol. L-Histidine:tRNA(His) ligase (AMP-forming) (EC 6.1.1.21), no gene assigned.
- ATP + H+ + L-Isoleucine + tRNA(Ile) => PPi + AMP + L-Isoleucyl-tRNA(Ile) in the cytosol. L-Isoleucine:tRNA(Ile) ligase (AMP-forming) (EC 6.1.1.5), no gene assigned.
- ATP + H+ + L-Leucine + tRNA(Leu) => PPi + AMP + L-Leucyl-tRNA in the cytosol. L-Leucine:tRNA(Leu) ligase (AMP-forming) (EC 6.1.1.4), no gene assigned.
- ATP + L-Methionine + H+ + tRNA(Met) => PPi + AMP + L-Methionyl-tRNA in the cytosol. L-Methionine:tRNAMet ligase (AMP-forming) (EC 6.1.1.10), no gene assigned.
- ATP + L-Phenylalanine + H+ + tRNA(Phe) => PPi + AMP + L-Phenylalanyl-tRNA(Phe) in the cytosol. L-Phenylalanine:tRNA(Ala) ligase (AMP-forming) (EC 6.1.1.20), no gene assigned.
- ATP + H+ + L-Proline + tRNA(Pro) => PPi + AMP + L-Prolyl-tRNA(Pro) in the cytosol. L-Proline:tRNA(Pro) ligase (AMP-forming) (EC 6.1.1.15), no gene assigned.
- ATP + L-Serine + tRNA(Ser) => PPi + AMP + L-Seryl-tRNA(Ser) in the cytosol. L-Serine:tRNA(Ser) ligase (AMP-forming) (EC 6.1.1.11), no gene assigned.
- ATP + L-Threonine + tRNA(Thr) => PPi + AMP + L-Threonyl-tRNA(Thr) in the cytosol. L-Threonine:tRNA(Thr) ligase (AMP-forming) (EC 6.1.1.3), no gene assigned.
- ATP + H+ + L-Valine + tRNA(Val) => PPi + AMP + L-Valyl-tRNA(Val) in the cytosol. L-Valine:tRNAVal ligase (AMP-forming) (EC 6.1.1.9), no gene assigned.
- ATP + L-Aspartate + H+ + tRNA(Asp) => PPi + AMP + L-Aspartyl-tRNA(Asp) in the cytosol. L-Aspartate:tRNA(Asp) ligase (AMP-forming) (EC 6.1.1.12, 6.1.1.23), no gene assigned.

Subsystem: Aminoacyl-tRNA biosynthesis